L-valine biosynthesis in Brachybacterium alimentarium

Class: Amino-acid biosynthesis. Proteins placed by automatic annotation (unreviewed entries).

Sub-pathway: L-valine from pyruvate
Step 1 of 4: acetolactate synthase (EC 2.2.1.6). Genes: CIK66_11300 (A0A2A3YGN6), CIK66_11305 (A0A2A3YIH7)
  2 pyruvate + H(+) = (2S)-2-acetolactate + CO2 [RHEA:25249]
Step 2 of 4: ketol-acid reductoisomerase (NADP(+)) (EC 1.1.1.86); ketol-acid reductoisomerase [NAD(P)(+)] (EC 1.1.1.383). Genes: ilvC (CIK66_11310, A0A2A3YI04)
  (2R)-2,3-dihydroxy-3-methylbutanoate + NADP(+) = (2S)-2-acetolactate + NADPH + H(+) [RHEA:22068]
  (2R,3R)-2,3-dihydroxy-3-methylpentanoate + NADP(+) = (S)-2-ethyl-2-hydroxy-3-oxobutanoate + NADPH + H(+) [RHEA:13493]
Step 3 of 4: dihydroxy-acid dehydratase (EC 4.2.1.9). Genes: ilvD (CIK66_12895, A0A2A3YGH3), ilvD (CIK66_11265, A0A2A3YI11)
  (2R)-2,3-dihydroxy-3-methylbutanoate = 3-methyl-2-oxobutanoate + H2O [RHEA:24809]
  (2R,3R)-2,3-dihydroxy-3-methylpentanoate = (S)-3-methyl-2-oxopentanoate + H2O [RHEA:27694]
Step 4 of 4: branched-chain-amino-acid transaminase (EC 2.6.1.42). Genes: CIK66_11330 (A0A2A3YI20)
  L-isoleucine + 2-oxoglutarate = (S)-3-methyl-2-oxopentanoate + L-glutamate [RHEA:24801]
  L-leucine + 2-oxoglutarate = 4-methyl-2-oxopentanoate + L-glutamate [RHEA:18321]
  L-valine + 2-oxoglutarate = 3-methyl-2-oxobutanoate + L-glutamate [RHEA:24813]
